MapMan bin: Amino acid metabolism > degradation > lysine > piperideine-6-carboxylate dehydrogenase
Species: Quercus lobata
Database: MapMan bin assignment (PLAZA 5.0)
Identifier: 4.2.4.2
Parent bin: Amino acid metabolism > degradation > lysine

Genes assigned to this bin (1):
- QL11p001049
